L-methionine biosynthesis via de novo pathway in Cephalopterus ornatus

Class: Amino-acid biosynthesis. Proteins placed by automatic annotation (unreviewed entries).

Sub-pathway: L-methionine from L-homocysteine (MetH route)
Step 1 of 1: methionine synthase (EC 2.1.1.13). Genes: Mtr_0 (CEPORN_R08413, A0A7K5TL52)
  (6S)-5-methyl-5,6,7,8-tetrahydrofolate + L-homocysteine = (6S)-5,6,7,8-tetrahydrofolate + L-methionine [RHEA:11172]

Not placed at a step:
Other members. Genes: Bhmt (CEPORN_R13193, A0A7K5TYI5)
